Organism: Eragrostis curvula
Source: MapMan bin assignment (PLAZA 5.0)

Genes assigned to this bin (4):
EJB05_06557 EJB05_19978 EJB05_52871 EJB05_52990

MapMan bin: Cell wall organisation > hemicellulose > xylan > biosynthesis > galacturonosyltransferase
Identifier: 21.2.2.1.1
Parent bin: Cell wall organisation > hemicellulose > xylan > biosynthesis
